Pathway: Glycosaminoglycan biosynthesis - chondroitin sulfate / dermatan sulfate - Eriocheir sinensis (Chinese mitten crab)
KEGG pathway esn00532
Organism: Eriocheir sinensis (Chinese mitten crab) (Eukaryotes > Animals > other Arthropods > Crustaceans)
Genes are placed on KEGG's reference pathway by orthology. The organism may not use every step.
Class: Metabolism > Glycan biosynthesis and metabolism

[Glycosaminoglycan biosynthesis, linkage tetrasaccharide (module M00057, complete in this genome)]
Step 1: [Protein]-L-serine => (Xyl)1 (Ser)1. UDP-D-xylose + [Protein]-L-serine <=> UDP + G00154 (R05925, EC 2.4.2.26). Catalysed by protein xylosyltransferase: oxt (127002119).
Step 2: (Xyl)1 (Ser)1 => (Gal)1 (Xyl)1 (Ser)1. UDP-D-galactose + G00154 <=> UDP + G00155 (R05926, EC 2.4.1.133). Catalysed by xylosylprotein 4-beta-galactosyltransferase: beta4GalT7 (126982452).
Step 3: (Gal)1 (Xyl)1 (Ser)1 => (Gal)2 (Xyl)1 (Ser)1. UDP-D-galactose + G00155 <=> UDP + G00156 (R05927, EC 2.4.1.134). Catalysed by galactosylxylosylprotein 3-beta-galactosyltransferase: 127000022.
Step 4: (Gal)2 (Xyl)1 (Ser)1 => (Gal)2 (GlcA)1 (Xyl)1 (Ser)1. UDP-D-glucuronate + G00156 <=> UDP + G00157 (R05928, EC 2.4.1.135). Catalysed by galactosylgalactosylxylosylprotein 3-beta-glucuronosyltransferase 3: 126999242, GlcAT-I (127006270).

[Glycosaminoglycan biosynthesis, chondroitin sulfate backbone (module M00058, complete in this genome)]
Step 1: (Gal)2 (GlcA)1 (Xyl)1 (Ser)1 => (Gal)2 (GalNAc)1 (GlcA)1 (Xyl)1 (Ser)1. UDP-N-acetyl-D-galactosamine + G00157 <=> UDP + G00158 (R05929, EC 2.4.1.174). Catalysed by chondroitin sulfate N-acetylgalactosaminyltransferase 1/2: 126981975, 126986577.
Step 2: (Gal)2 (GalNAc)1 (GlcA)1 (Xyl)1 (Ser)1 => (Gal)2 (GalNAc)1 (GlcA)2 (Xyl)1 (Ser)1. UDP-D-glucuronate + G00158 <=> UDP + G00159 (R05931, EC 2.4.1.226). Catalysed by chondroitin polymerizing factor: Chpf (127005079); chondroitin sulfate synthase: Chsy (126985069).
Step 3: (Gal)2 (GalNAc)1 (GlcA)2 (Xyl)1 (Ser)1 => (Gal)2 (GalNAc)2 (GlcA)2 (Xyl)1 (Ser)1. UDP-N-acetyl-D-galactosamine + G00159 <=> UDP + G00160 (R05932, EC 2.4.1.175). Catalysed by chondroitin polymerizing factor: Chpf; chondroitin sulfate synthase: Chsy.

[Other genes on the map]
- 126981460: carbohydrate sulfotransferase 11-like isoform X1 [K01017; EC 2.8.2.5]
- 126992654: carbohydrate sulfotransferase 11-like isoform X1 [K01017; EC 2.8.2.5]
- 126993954: carbohydrate sulfotransferase 11-like [K01017; EC 2.8.2.5]
- 126994397: carbohydrate sulfotransferase 11-like [K01017; EC 2.8.2.5]
- 127000461: carbohydrate sulfotransferase 11-like [K01017; EC 2.8.2.5]
- 127005271: carbohydrate sulfotransferase 11-like [K01017; EC 2.8.2.5]
- 127005527: carbohydrate sulfotransferase 11-like isoform X1 [K01017; EC 2.8.2.5]
- 127005529: carbohydrate sulfotransferase 11-like isoform X1 [K01017; EC 2.8.2.5]
- 127007360: carbohydrate sulfotransferase 11-like isoform X1 [K01017; EC 2.8.2.5]
- 126990696: carbohydrate sulfotransferase 14-like [K04742; EC 2.8.2.5]
- 127001612: carbohydrate sulfotransferase 15-like [K08106; EC 2.8.2.33]

[Modules complete in this genome]
- Glycosaminoglycan biosynthesis, linkage tetrasaccharide (M00057)
- Glycosaminoglycan biosynthesis, chondroitin sulfate backbone (M00058)
